Pathway: Arginine biosynthesis - Burkholderia cepacia DDS 7H-2
KEGG pathway bced00220
Organism: Burkholderia cepacia DDS 7H-2 (Prokaryotes > Bacteria > Betaproteobacteria > Burkholderia)
Derived from the reference map by orthology, which does not show that the pathway is active here.
Class: Metabolism > Amino acid metabolism

[Ornithine biosynthesis, glutamate => ornithine (module M00028, complete in this genome)]
1. L-Glutamate => N-Acetyl-L-glutamate. Acetyl-CoA + L-Glutamate <=> CoA + N-Acetyl-L-glutamate (R00259, EC 2.3.1.1). Catalysed by glutamate N-acetyltransferase / amino-acid N-acetyltransferase: argJ (DM42_1270); amino-acid N-acetyltransferase: argA (DM42_2931).
2. N-Acetyl-L-glutamate => N-Acetyl-L-glutamate 5-phosphate. ATP + N-Acetyl-L-glutamate <=> ADP + N-Acetyl-L-glutamate 5-phosphate (R02649, EC 2.7.2.8). Catalysed by acetylglutamate kinase: argB (DM42_1916), DM42_4547.
3. N-Acetyl-L-glutamate 5-phosphate => N-Acetyl-L-glutamate 5-semialdehyde. N-Acetyl-L-glutamate 5-semialdehyde + Orthophosphate + NADP+ <=> N-Acetyl-L-glutamate 5-phosphate + NADPH + H+ (R03443, EC 1.2.1.38). Catalysed by N-acetyl-gamma-glutamyl-phosphate reductase: argC (DM42_1515), argC (DM42_5129).
4. N-Acetyl-L-glutamate 5-semialdehyde => N-Acetylornithine. N-Acetylornithine + 2-Oxoglutarate <=> N-Acetyl-L-glutamate 5-semialdehyde + L-Glutamate (R02283, EC 2.6.1.11). Catalysed by acetylornithine/N-succinyldiaminopimelate aminotransferase: argD (DM42_2576).
5. N-Acetylornithine => L-Ornithine. N-Acetylornithine + H2O <=> Acetate + L-Ornithine (R00669, EC 3.5.1.16). Catalysed by acetylornithine deacetylase: argE (DM42_3152), argE (DM42_7167). Alternatively: N-Acetylornithine + L-Glutamate <=> L-Ornithine + N-Acetyl-L-glutamate (R02282, EC 2.3.1.35). Catalysed by glutamate N-acetyltransferase / amino-acid N-acetyltransferase: argJ.

[Arginine biosynthesis, ornithine => arginine (module M00844, complete in this genome)]
1. Carbamoyl phosphate + L-Ornithine => L-Citrulline. Carbamoyl phosphate + L-Ornithine <=> Orthophosphate + L-Citrulline (R01398, EC 2.1.3.3). Catalysed by ornithine carbamoyltransferase: argF (DM42_2515).
2. L-Citrulline + L-Aspartate => N-(L-Arginino)succinate. ATP + L-Citrulline + L-Aspartate <=> AMP + Diphosphate + N-(L-Arginino)succinate (R01954, EC 6.3.4.5). Catalysed by argininosuccinate synthase: argG (DM42_4341).
3. N-(L-Arginino)succinate => L-Arginine + Fumarate. N-(L-Arginino)succinate <=> Fumarate + L-Arginine (R01086, EC 4.3.2.1). Catalysed by argininosuccinate lyase: argH (DM42_2640).

[Ornithine-ammonia cycle (module M00978, partly present)]
1. Ammonia => L-Glutamine. ATP + L-Glutamate + Ammonia <=> ADP + Orthophosphate + L-Glutamine (R00253, EC 6.3.1.2). Catalysed by glutamine synthetase: DM42_2016, DM42_2923, glnA (DM42_2938), DM42_5906.
2. L-Glutamine => Carbamoyl phosphate. 2 ATP + L-Glutamine + HCO3- + H2O <=> 2 ADP + Orthophosphate + L-Glutamate + Carbamoyl phosphate (R00575, EC 6.3.5.5). Catalysed by carbamoyl-phosphate synthase large subunit: carB (DM42_429); carbamoyl-phosphate synthase small subunit: carA (DM42_431).
3. Carbamoyl phosphate => L-Citrulline. Reaction R01398 (argF), as in step 1 of module M00844.
4. L-Citrulline => N-(L-Arginino)succinate. Reaction R01954 (argG), as in step 2 of module M00844.
5. N-(L-Arginino)succinate => L-Arginine. Reaction R01086 (argH), as in step 3 of module M00844.
6. L-Arginine => CO2 + Ammonia. Reaction R13308. No gene is listed for this step.

[Further reactions]
  N-Acetyl-L-citrulline => L-Citrulline. N-Acetyl-L-citrulline + H2O <=> Acetate + L-Citrulline (R09107, EC 3.5.1.16). Catalysed by acetylornithine deacetylase: argE.
  L-Glutamate <=> Ammonia. L-Glutamate + NAD+ + H2O <=> 2-Oxoglutarate + Ammonia + NADH + H+ (R00243, EC 1.4.1.2, 1.4.1.3). Catalysed by glutamate dehydrogenase (NAD(P)+): DM42_1174; glutamate dehydrogenase: DM42_6128.
  L-Glutamate <=> Ammonia. L-Glutamate + NADP+ + H2O <=> 2-Oxoglutarate + Ammonia + NADPH + H+ (R00248, EC 1.4.1.3). Catalysed by glutamate dehydrogenase (NAD(P)+): DM42_1174.
  L-Glutamine => Ammonia. L-Glutamine + H2O <=> L-Glutamate + Ammonia (R00256, EC 3.5.1.2, 6.3.5.5). Catalysed by glutaminase: glsA (DM42_5818); carbamoyl-phosphate synthase large subunit: carB; carbamoyl-phosphate synthase small subunit: carA.
  Urea <=> Urea-1-carboxylate. ATP + Urea + HCO3- <=> ADP + Orthophosphate + Urea-1-carboxylate (R00774, EC 6.3.4.6). Catalysed by urea/guanidine carboxylase: uca (DM42_6767).
  Urea-1-carboxylate => CO2. Urea-1-carboxylate + H2O <=> 2 CO2 + 2 Ammonia (R00005, EC 3.5.1.54). Catalysed by allophanate hydrolase: atzF (DM42_6768).
  Urea => Ammonia + HCO3-. Urea + 2 H2O <=> HCO3- + 2 Ammonia (R13420, EC 3.5.1.5). Catalysed by urease subunit alpha: ureC (DM42_928); urease subunit beta: ureB (DM42_927); urease subunit gamma: ureA (DM42_926).
  2-Oxoglutarate => L-Glutamate. L-Alanine + 2-Oxoglutarate <=> Pyruvate + L-Glutamate (R00258, EC 2.6.1.2). Catalysed by alanine-synthesizing transaminase: DM42_3245.

[Modules complete in this genome]
  Ornithine biosynthesis, glutamate => ornithine (M00028)
  Arginine biosynthesis, ornithine => arginine (M00844)
